Organism: Thermoplasma acidophilum DSM 1728, genome GCF_000195915.1 (Thermoplasmatota); 8 of 16 orthologous groups of one pathway present.

- GltA, Citrate synthase (COG0372; EC 2.3.3.16): TA_RS00855 (WP_010900596.1, 385 aa), TA_RS04220 (WP_010901231.1, 391 aa)
- AcnA, Aconitase A (COG1048; EC 4.2.1.3): TA_RS00565 (WP_010900539.1, 879 aa)
- Icd, Isocitrate dehydrogenase (COG0538; EC 1.1.1.42): TA_RS00590 (WP_010900544.1, 405 aa)
- SucD, Succinyl-CoA synthetase, alpha subunit (COG0074; EC 6.2.1.5): TA_RS06875 (WP_048162086.1, 285 aa)
- SucC, Succinyl-CoA synthetase, beta subunit (COG0045; EC 6.2.1.5): TA_RS06880 (WP_010901739.1, 365 aa)
- SdhA, Succinate dehydrogenase, flavoprotein subunit (COG1053; EC 1.3.5.1): TA_RS05170 (WP_010901412.1, 567 aa)
- SdhB/FrdB, Succinate dehydrogenase, Fe-S protein subunit (COG0479; EC 1.3.5.1): TA_RS05175 (WP_010901413.1, 240 aa)
- Mdh, Malate dehydrogenase (COG0039; EC 1.1.1.37): TA_RS04920 (WP_010901363.1, 325 aa)
Not found in this genome: AcnB (COG1049), IcdM (COG2838), LeuB (COG0473), SucA (COG0567), TtdA (COG1951), FumA (COG1838), FumC (COG0114), AllD (COG2055)

Pathway or system: TCA cycle.
